Pathway: Pentose phosphate pathway - Akkermansia biwaensis
KEGG pathway abiw00030
Organism: Akkermansia biwaensis (Prokaryotes > Bacteria > Verrucomicrobiota > Akkermansia)
The steps and any description are KEGG's general ones. This genome's genes are matched to them by orthology.
Class: Metabolism > Carbohydrate metabolism

Pentose phosphate pathway, non-oxidative phase, fructose-6P => ribose-5P (module M00007, partly present)
(1) D-Fructose 6-phosphate + D-Glyceraldehyde 3-phosphate <=> D-Erythrose 4-phosphate + D-Xylulose 5-phosphate (R01067, EC 2.2.1.1). Catalysed by transketolase: tkt (Abiwalacus_13110).
(2) D-Erythrose 4-phosphate + D-Fructose 6-phosphate <=> Sedoheptulose 7-phosphate + D-Glyceraldehyde 3-phosphate. Reaction R08575. No gene is listed for this step.
(3) Sedoheptulose 7-phosphate + D-Glyceraldehyde 3-phosphate <=> D-Ribose 5-phosphate + D-Xylulose 5-phosphate (R01641, EC 2.2.1.1). Catalysed by transketolase: tkt.
(4) D-Xylulose 5-phosphate <=> D-Ribulose 5-phosphate. D-Ribulose 5-phosphate <=> D-Xylulose 5-phosphate (R01529, EC 5.1.3.1). Catalysed by ribulose-phosphate 3-epimerase: Abiwalacus_00860.
(5) D-Ribulose 5-phosphate <=> D-Ribose 5-phosphate. Reaction R01056. No gene is listed for this step.

Formaldehyde assimilation, ribulose monophosphate pathway (module M00345, partly present)
(1) D-Ribulose 5-phosphate + Formaldehyde <=> D-arabino-Hex-3-ulose 6-phosphate. Reaction R05338. No gene is listed for this step.
(2) D-arabino-Hex-3-ulose 6-phosphate <=> D-Fructose 6-phosphate. Reaction R05339. No gene is listed for this step.
(3) D-Fructose 6-phosphate => D-Fructose 1,6-bisphosphate. ATP + D-Fructose 6-phosphate <=> ADP + D-Fructose 1,6-bisphosphate (R00756, EC 2.7.1.11). Catalysed by 6-phosphofructokinase 1: pfkA1 (Abiwalacus_16950); ATP-dependent phosphofructokinase / diphosphate-dependent phosphofructokinase: pfp (Abiwalacus_00690), pfkA (Abiwalacus_02800).
(4) D-Fructose 1,6-bisphosphate <=> D-Glyceraldehyde 3-phosphate. D-Fructose 1,6-bisphosphate <=> Glycerone phosphate + D-Glyceraldehyde 3-phosphate (R01068, EC 4.1.2.13). Catalysed by fructose-bisphosphate aldolase, class II: fba (Abiwalacus_08440).

Further reactions
D-Fructose 6-phosphate <=> alpha-D-Glucose 6-phosphate. alpha-D-Glucose 6-phosphate <=> D-Fructose 6-phosphate (R13199, EC 5.3.1.9). Catalysed by glucose-6-phosphate isomerase: pgi (Abiwalacus_23750).
alpha-D-Glucose 6-phosphate <=> beta-D-Glucose 6-phosphate (R02739, EC 5.3.1.9). Catalysed by glucose-6-phosphate isomerase: pgi.
2-Dehydro-3-deoxy-6-phospho-D-gluconate <=> D-Glyceraldehyde 3-phosphate + Pyruvate (R05605, EC 4.1.2.14). Catalysed by 2-dehydro-3-deoxyphosphogluconate aldolase / (4S)-4-hydroxy-2-oxoglutarate aldolase: Abiwalacus_19510.
D-Ribose 5-phosphate <=> 5-Phospho-alpha-D-ribose 1-diphosphate. ATP + D-Ribose 5-phosphate <=> AMP + 5-Phospho-alpha-D-ribose 1-diphosphate (R01049, EC 2.7.6.1). Catalysed by ribose-phosphate pyrophosphokinase: prs (Abiwalacus_02930).
2-Dehydro-3-deoxy-D-gluconate => 2-Dehydro-3-deoxy-6-phospho-D-gluconate. ATP + 2-Dehydro-3-deoxy-D-gluconate <=> ADP + 2-Dehydro-3-deoxy-6-phospho-D-gluconate (R01541, EC 2.7.1.45). Catalysed by 2-dehydro-3-deoxygluconokinase: Abiwalacus_19480.
D-Fructose 6-phosphate <=> D-Fructose 1,6-bisphosphate. Diphosphate + D-Fructose 6-phosphate <=> Orthophosphate + D-Fructose 1,6-bisphosphate (R00764, EC 2.7.1.90). Catalysed by ATP-dependent phosphofructokinase / diphosphate-dependent phosphofructokinase: pfp, pfkA.
alpha-D-Glucose 6-phosphate <=> beta-D-Fructose 6-phosphate (R02740, EC 5.3.1.9). Catalysed by glucose-6-phosphate isomerase: pgi.
alpha-D-Ribose 1-phosphate <=> D-Ribose 5-phosphate (R01057, EC 5.4.2.2). Catalysed by phosphoglucomutase: Abiwalacus_17570.

Modules complete in this genome
PRPP biosynthesis, ribose-5P => PRPP (M00005)
